Transport, Outer Membrane in Coraliomargarita akajimensis DSM 45221
Subsystem of EMBL GEMs Coraliomargarita akajimensis DSM 45221, a genome-scale metabolic model of Coraliomargarita akajimensis DSM 45221. It holds 15 reactions and 5 genes.
The model file names no subsystems; reactions are grouped by the subsystem or pathway that their identifiers have in BiGG, VMH, KEGG or MetaCyc, so a group may be only a fragment of its pathway.

1. 1,4-alpha-D-glucan transport via diffusion (extracellular to periplasm) irreversible, EC 2.4.1.161
   1,4-alpha-D-glucan [extracellular space] → 1,4-alpha-D-glucan [periplasm]
   Genes: WP_083777410.1

2. 3,4DHBZt2
   3,4-Dihydroxybenzoate [extracellular space] ⇌ 3,4-Dihydroxybenzoate [periplasm]

3. 4-hydroxyphenylacetate transport via diffusion (extracellular to periplasm)
   4-Hydroxyphenylacetate [extracellular space] ⇌ 4-Hydroxyphenylacetate [periplasm]
   Genes: WP_013044663.1

4. KDO(2)-lipid IV A transport via vector (periplasm to extracellular)
   KDO(2)-lipid IV(A) [periplasm] → KDO(2)-lipid IV(A) [extracellular space]

5. Maltohexaose transport via diffusion (extracellular to periplasm) irreversible
   Maltohexaose [extracellular space] → Maltohexaose [periplasm]
   Genes: WP_083777410.1

6. MaltopentaoseMaltotriose transport via diffusion (extracellular to periplasm) irreversible
   Maltopentaose [extracellular space] → Maltopentaose [periplasm]
   Genes: WP_083777410.1

7. MaltoseMaltotriose transport via diffusion (extracellular to periplasm) irreversible
   Maltose [extracellular space] → Maltose [periplasm]
   Genes: WP_083777410.1

8. Maltotriose transport via diffusion (extracellular to periplasm) irreversible
   Maltotriose [extracellular space] → Maltotriose [periplasm]
   Genes: WP_083777410.1

9. MaltotetraoseMaltotriose transport via diffusion (extracellular to periplasm) irreversible
   Maltotetraose [extracellular space] → Maltotetraose [periplasm]
   Genes: WP_083777410.1

10. Nitrogen exchange, diffusion (extra-organism to periplasm)
   Nitrogen [extracellular space] ⇌ Nitrogen [periplasm]

11. Protoheme transport irreversible out via diffusion (periplasm to extracellular)
   Protoheme [periplasm] → Protoheme [extracellular space]

12. Novobiocin transport via diffusion (extracellular to periplasm)
   Novobiocin [extracellular space] ⇌ Novobiocin [periplasm]
   Genes: none (spontaneous)

13. Novobiocin transport via TolC system
   H+ [periplasm] + Novobiocin [periplasm] → H+ [cytosol] + Novobiocin [extracellular space]
   Genes: WP_013041911.1 and WP_013044120.1 and WP_013044121.1

14. Rifampin transport via diffusion (extracellular to periplasm)
   Rifampin [extracellular space] ⇌ Rifampin [periplasm]
   Genes: none (spontaneous)

15. Rifampin transport via TolC system
   H+ [periplasm] + Rifampin [periplasm] → H+ [cytosol] + Rifampin [extracellular space]
   Genes: WP_013041911.1 and WP_013044120.1 and WP_013044121.1